Organism: Marchantia polymorpha
Source: MapMan bin assignment (PLAZA 5.0)

Genes assigned to this bin (2):
- Mapoly0053s0089
- Mapoly0121s0003

MapMan bin: Cell cycle organisation > cytokinesis > cell-plate formation > cell-plate-SNARE assembly protein (SEC11/KEULE)
Identifier: 13.4.2.4
Parent bin: Cell cycle organisation > cytokinesis > cell-plate formation
